Nucleotide Salvage Pathway in Mycoplasma alvi ATCC 29626
Subsystem of EMBL GEMs Mycoplasma alvi ATCC 29626, a genome-scale metabolic model of Mycoplasma alvi ATCC 29626. It holds 54 reactions and 19 genes.
The model file names no subsystems; reactions are grouped by the subsystem or pathway that their identifiers have in BiGG, VMH, KEGG or MetaCyc, so a group may be only a fragment of its pathway.

1. Adenylate kinase (ADK1), EC 2.7.4.3
   AMP + ATP <-> 2 ADP  (cytosol)
   Genes: WP_033160191.1

2. CMP nucleosidase (CMPN), EC 3.2.2.10
   CMP + H2O -> Cytosine + Alpha-D-Ribose 5-phosphate  (cytosol)

3. Cytidine deaminase (CYTD), EC 3.5.4.5
   Cytidine + H+ + H2O -> Ammonium + Uridine  (cytosol)
   Genes: WP_033160252.1

4. Pyrimidine-nucleoside phosphorylase (uracil) (PYNP2r), EC 2.4.2.3
   Phosphate + Uridine <-> Alpha-D-Ribose 1-phosphate + Uracil  (cytosol)
   Genes: WP_033160251.1

5. Purine-nucleoside phosphorylase (Adenosine) (PUNP1), EC 2.4.2.1
   Adenosine + Phosphate <-> Adenine + Alpha-D-Ribose 1-phosphate  (cytosol)
   Genes: WP_033160249.1

6. Adenine phosphoribosyltransferase (ADPT), EC 2.4.2.8
   Adenine + 5-Phospho-alpha-D-ribose 1-diphosphate -> AMP + Diphosphate  (cytosol)
   Genes: WP_052664040.1

7. Purine-nucleoside phosphorylase (Deoxyadenosine) (PUNP2), EC 2.4.2.1
   Deoxyadenosine + Phosphate <-> 2-Deoxy-D-ribose 1-phosphate + Adenine  (cytosol)
   Genes: WP_033160249.1

8. Deoxyuridine phosphorylase (DURIPP), EC 2.4.2.4
   Deoxyuridine + Phosphate <-> 2-Deoxy-D-ribose 1-phosphate + Uracil  (cytosol)
   Genes: WP_033160249.1 or WP_033160251.1

9. Purine-nucleoside phosphorylase (Deoxyguanosine) (PUNP4), EC 2.4.2.4
   Deoxyguanosine + Phosphate <-> 2-Deoxy-D-ribose 1-phosphate + Guanine  (cytosol)

10. Purine-nucleoside phosphorylase (Deoxyinosine) (PUNP6), EC 2.4.2.4
   Deoxyinosine + Phosphate <-> 2-Deoxy-D-ribose 1-phosphate + Hypoxanthine  (cytosol)

11. Thymidine phosphorylase (TMDPP), EC 2.4.2.4
   Phosphate + Thymidine <-> 2-Deoxy-D-ribose 1-phosphate + Thymine  (cytosol)
   Genes: WP_033160251.1

12. Hypoxanthine phosphoribosyltransferase (Hypoxanthine) (HXPRT), EC 2.4.2.8
   Hypoxanthine + 5-Phospho-alpha-D-ribose 1-diphosphate -> IMP + Diphosphate  (cytosol)
   Genes: WP_033159931.1 or WP_084269048.1

13. Guanine phosphoribosyltransferase (GUAPRT), EC 2.4.2.8
   Guanine + 5-Phospho-alpha-D-ribose 1-diphosphate -> GMP + Diphosphate  (cytosol)
   Genes: WP_033159931.1 or WP_052664040.1 or WP_084269048.1

14. Guanylate kinase (GMP:ATP) (GK1), EC 2.7.4.8
   ATP + GMP <-> ADP + GDP  (cytosol)
   Genes: WP_033160205.1

15. Uracil phosphoribosyltransferase (UPPRT), EC 2.4.2.9
   5-Phospho-alpha-D-ribose 1-diphosphate + Uracil -> Diphosphate + UMP  (cytosol)
   Genes: WP_033160243.1

16. 5'-nucleotidase (UMP) (NTD2), EC 3.1.3.5
   H2O + UMP -> Phosphate + Uridine  (cytosol)

17. Uridine kinase  ATPUridine (URIK1), EC 2.7.1.48
   ATP + Uridine -> ADP + H+ + UMP  (cytosol)
   Genes: WP_033159729.1

18. UMP kinase (UMPK), EC 2.7.4.4
   ATP + UMP <-> ADP + UDP  (cytosol)
   Genes: WP_033159649.1 or WP_033160134.1

19. Uridine kinase (GTP:Uridine) (URIK2), EC 2.7.1.48
   GTP + Uridine -> GDP + H+ + UMP  (cytosol)
   Genes: WP_033159729.1

20. ATP:cytidine 5'-phosphotransferase (CYTDK1), EC 2.7.1.48
   ATP + Cytidine -> ADP + CMP + H+  (cytosol)
   Genes: WP_033159729.1

21. Cytidine kinase (GTP) (CYTDK2), EC 2.7.1.48
   Cytidine + GTP -> CMP + GDP + H+  (cytosol)
   Genes: WP_033159729.1

22. Cytidylate kinase (CMP) (CYTK1), EC 2.7.4.25
   ATP + CMP <-> ADP + CDP  (cytosol)
   Genes: WP_033160134.1

23. Ribonucleoside-diphosphate reductase (CDP) (RNDR3), EC 1.17.4.1
   CDP + Reduced thioredoxin -> DCDP + H2O + Oxidized thioredoxin  (cytosol)
   Genes: WP_033159960.1 or WP_033160279.1

24. Cytidylate kinase (dCMP) (CYTK2), EC 2.7.4.25
   ATP + DCMP <-> ADP + DCDP  (cytosol)
   Genes: WP_033160134.1

25. Deoxyadenylate kinase (DADK), EC 2.7.4.3
   ATP + DAMP <-> ADP + DADP  (cytosol)
   Genes: WP_033160191.1

26. Nucleoside-diphosphate kinase (ATP:dADP) (NDPK8), EC 2.7.4.6
   ATP + DADP <-> ADP + DATP  (cytosol)

27. Nucleoside-diphosphate kinase (ATP:GDP) (NDPK1), EC 2.7.4.6
   ATP + GDP <-> ADP + GTP  (cytosol)

28. Nucleoside-diphosphate kinase (ATP:UDP) (NDPK2), EC 2.7.4.6
   ATP + UDP <-> ADP + UTP  (cytosol)

29. Ribonucleoside triphosphate reductase  UTP (RNTR4), EC 1.17.4.2
   Reduced thioredoxin + UTP -> DUTP + H2O + Oxidized thioredoxin  (cytosol)
   Genes: WP_033160279.1

30. Nucleoside-diphosphate kinase (ATP:dUDP) (NDPK6), EC 2.7.4.6
   ATP + DUDP <-> ADP + DUTP  (cytosol)

31. Nicotinate-nucleotide adenylyltransferase (NNATr), EC 2.7.7.18
   ATP + H+ + Nicotinate D-ribonucleotide <-> Deamino-NAD+ + Diphosphate  (cytosol)
   Genes: WP_033159779.1

32. 5'-nucleotidase (dCMP) (NTD3), EC 3.1.3.89
   DCMP + H2O -> Deoxycytidine + Phosphate  (cytosol)

33. Deoxycytidine deaminase (DCYTD), EC 3.5.4.5
   Deoxycytidine + H+ + H2O -> Deoxyuridine + Ammonium  (cytosol)
   Genes: WP_033160252.1

34. Deoxyuridine kinase (ATP:Deoxyuridine) (DURIK1), EC 2.7.1.21
   ATP + Deoxyuridine -> ADP + DUMP + H+  (cytosol)
   Genes: WP_033159965.1

35. Thymidylate synthase (TMDS), EC 2.1.1.45
   DUMP + 5,10-Methylenetetrahydrofolate -> 7,8-Dihydrofolate + DTMP  (cytosol)
   Genes: WP_033159747.1

36. DTMP kinase (DTMPK), EC 2.7.4.9
   ATP + DTMP <-> ADP + DTDP  (cytosol)
   Genes: WP_033160033.1

37. Nucleoside-diphosphate kinase (ATP:dTDP) (NDPK4), EC 2.7.4.6
   ATP + DTDP <-> ADP + DTTP  (cytosol)

38. Uridylate kinase (dUMP) (URIDK2r), EC 2.7.4.9
   ATP + DUMP <-> ADP + DUDP  (cytosol)
   Genes: WP_033159649.1 or WP_033160033.1 or WP_033160134.1

39. 5'-nucleotidase (dAMP) (NTD6), EC 3.1.3.89
   DAMP + H2O -> Deoxyadenosine + Phosphate  (cytosol)

40. Deoxyadenosine deaminase (DADA), EC 3.5.4.4
   Deoxyadenosine + H+ + H2O -> Deoxyinosine + Ammonium  (cytosol)

41. 5'-nucleotidase (AMP) (NTD7), EC 3.1.3.5
   AMP + H2O -> Adenosine + Phosphate  (cytosol)

42. Nucleoside-triphosphatase (ITP) (NTP10), EC 3.6.1.5
   H2O + ITP -> H+ + IDP + Phosphate  (cytosol)
   Genes: WP_052664048.1

43. Nucleoside-triphosphatase (GTP) (NTP3), EC 3.6.5.6
   GTP + H2O -> GDP + H+ + Phosphate  (cytosol)
   Genes: WP_052664048.1

44. Nucleoside-triphosphatase (CTP) (NTP5), EC 3.6.1.5
   CTP + H2O -> CDP + H+ + Phosphate  (cytosol)
   Genes: WP_052664048.1

45. Ribonucleoside-diphosphate reductase (ADP) (RNDR1), EC 1.17.4.1
   ADP + Reduced thioredoxin -> DADP + H2O + Oxidized thioredoxin  (cytosol)
   Genes: WP_033159960.1 or WP_033160279.1

46. Ribonucleoside-diphosphate reductase (GDP) (RNDR2), EC 1.17.4.1
   GDP + Reduced thioredoxin -> DGDP + H2O + Oxidized thioredoxin  (cytosol)
   Genes: WP_033159960.1 or WP_033160279.1

47. Deoxyguanylate kinase (dGMP:ATP) (DGK1), EC 2.7.4.8
   ATP + DGMP <-> ADP + DGDP  (cytosol)
   Genes: WP_033160205.1

48. Nucleoside-diphosphate kinase (ATP:dGDP) (NDPK5), EC 2.7.4.6
   ATP + DGDP <-> ADP + DGTP  (cytosol)

49. Nucleoside triphosphate pyrophosphorylase (dgtp) (NTPP1), EC 3.6.1.19
   DGTP + H2O -> DGMP + H+ + Diphosphate  (cytosol)

50. Ribonucleoside-diphosphate reductase (UDP) (RNDR4), EC 1.17.4.1
   Reduced thioredoxin + UDP -> DUDP + H2O + Oxidized thioredoxin  (cytosol)
   Genes: WP_033159960.1 or WP_033160279.1

51. Ribonucleoside triphosphate reductase  ATP (RNTR1), EC 1.17.4.2
   ATP + Reduced thioredoxin -> DATP + H2O + Oxidized thioredoxin  (cytosol)
   Genes: WP_033160279.1

52. Ribonucleoside triphosphate reductase  GTP (RNTR2), EC 1.17.4.2
   GTP + Reduced thioredoxin -> DGTP + H2O + Oxidized thioredoxin  (cytosol)
   Genes: WP_033160279.1

53. Ribonucleoside triphosphate reductase  CTP (RNTR3), EC 1.17.4.2
   CTP + Reduced thioredoxin -> DCTP + H2O + Oxidized thioredoxin  (cytosol)
   Genes: WP_033160279.1

54. Thymidine kinase (ATP:thymidine) (TMDK1), EC 2.7.1.21
   ATP + Thymidine -> ADP + DTMP + H+  (cytosol)
   Genes: WP_033159965.1